Pathway: Lysine degradation - Jeotgalibaca arthritidis
KEGG pathway jar00310
Organism: Jeotgalibaca arthritidis (Prokaryotes > Bacteria > Bacilli > Jeotgalibaca)
Derived from the reference map by orthology, which does not show that the pathway is active here.
Class: Metabolism > Amino acid metabolism

Reactions:
- 5-Oxopentanoate <=> Glutarate. 5-Oxopentanoate + NAD+ + H2O <=> Glutarate + NADH + H+ (R02401, EC 1.2.1.20). Catalysed by succinate-semialdehyde dehydrogenase / glutarate-semialdehyde dehydrogenase: G7057_08920.
- Acetoacetyl-CoA => Acetyl-CoA. 2 Acetyl-CoA <=> CoA + Acetoacetyl-CoA (R00238, EC 2.3.1.9). Catalysed by acetyl-CoA C-acetyltransferase: G7057_01855, G7057_08230.
- Enzyme N6-(dihydrolipoyl)lysine => Enzyme N6-(lipoyl)lysine. Enzyme N6-(dihydrolipoyl)lysine + NAD+ <=> Enzyme N6-(lipoyl)lysine + NADH + H+ (R07618, EC 1.8.1.4). Catalysed by dihydrolipoyl dehydrogenase: lpdA (G7057_09700).
